A KEGG organism pathway
Organism: Bartonella harrusi (Prokaryotes > Bacteria > Alphaproteobacteria > Bartonella)
Genes are placed on KEGG's reference pathway by orthology. The organism may not use every step.
Only part of this genome's gene assignments is listed here.

Reaction sequence 1:
(1) Glycine + Lipoylprotein <=> [Protein]-S8-aminomethyldihydrolipoyllysine + CO2 (R03425, EC 1.4.4.2). Catalysed by glycine cleavage system P protein (glycine dehydrogenase): gcvP (NMK50_07315).
(2) [Protein]-S8-aminomethyldihydrolipoyllysine + Tetrahydrofolate <=> Dihydrolipoylprotein + 5,10-Methylenetetrahydrofolate + Ammonia (R04125, EC 2.1.2.10). Catalysed by glycine cleavage system T protein (aminomethyltransferase): gcvT (NMK50_07325).
(3) Dihydrolipoylprotein => Lipoylprotein. Dihydrolipoylprotein + NAD+ <=> Lipoylprotein + NADH + H+ (R03815, EC 1.8.1.4). Catalysed by dihydrolipoyl dehydrogenase: lpdA (NMK50_01900), lpdA (NMK50_09710).
(4) From the substrate of step 2: Glycine + Tetrahydrofolate => Ammonia + 5,10-Methylenetetrahydrofolate. Glycine + Tetrahydrofolate + NAD+ <=> 5,10-Methylenetetrahydrofolate + Ammonia + CO2 + NADH + H+ (R01221, EC 1.4.1.27). Catalysed by glycine cleavage system P protein (glycine dehydrogenase): gcvP; dihydrolipoyl dehydrogenase: lpdA; glycine cleavage system T protein (aminomethyltransferase): gcvT; glycine cleavage system H protein: gcvH (NMK50_07320).

Further reactions:
  O-Phospho-L-homoserine => L-Threonine. O-Phospho-L-homoserine + H2O <=> L-Threonine + Orthophosphate (R01466, EC 4.2.3.1). Catalysed by threonine synthase: thrC (NMK50_05735).
  L-Serine => Pyruvate. L-Serine <=> Pyruvate + Ammonia (R00220, EC 4.3.1.17, 4.3.1.19). Catalysed by L-serine dehydratase: NMK50_02080; threonine dehydratase: ilvA (NMK50_05015).
  L-Threonine => 2-Oxobutanoate. L-Threonine <=> 2-Oxobutanoate + Ammonia (R00996, EC 4.3.1.19). Catalysed by threonine dehydratase: ilvA.
  L-Serine => Phosphatidylserine. CDP-diacylglycerol + L-Serine <=> CMP + Phosphatidylserine (R01800, EC 2.7.8.8). Catalysed by CDP-diacylglycerol---serine O-phosphatidyltransferase: pssA (NMK50_02585).
  2-Phospho-D-glycerate <=> 3-Phospho-D-glycerate (R01518, EC 5.4.2.11). Catalysed by 2,3-bisphosphoglycerate-dependent phosphoglycerate mutase: NMK50_06025.

The pathway described above: Glycine, serine and threonine metabolism - Bartonella harrusi
KEGG pathway bhar00260
Class: Metabolism > Amino acid metabolism

Modules complete in this genome:
  Glycine cleavage system (M00621)
